Organism: Davidia involucrata
Source: MapMan bin assignment (PLAZA 5.0)

Genes assigned to this bin (2):
- Dinv43788
- Dinv32458

MapMan bin: RNA processing > RNA surveillance > mRNA deadenylation-dependent decay > mRNA helicase (DHH1/DDX6)
Identifier: 16.4.2.6
Parent bin: RNA processing > RNA surveillance > mRNA deadenylation-dependent decay
